2755382.3 (emmamglass/ProbioticsAndWomensHealth): Lysine degradation
Organism: Nocardia huaxiensis
7 reactions and 19 genes.
The model file names no subsystems; reactions are grouped by the subsystem or pathway that their identifiers have in BiGG, VMH, KEGG or MetaCyc, so a group may be only a fragment of its pathway.
The model names genes by KEGG entries, such as rav:AAT18_13600. These are probably homologs, not this organism's own genes.

reaction | equation | compartment | EC | gene rule | PMID
L-3-Aminobutyryl-CoA ammonia-lyase | L-3-Aminobutyryl-CoA => NH3 + Crotonyl-CoA | cytosol | 4.3.1.14 | rav:AAT18_13600 | -
L-lysine 6-monooxygenase (NADPH) | L-Lysine + NADPH + O2 => N6-Hydroxy-L-lysine + H2O + NADP | cytosol | 1.14.13.59 | pavl:BKM03_01095 | -
Acetyl-CoA:N6-hydroxy-L-lysine 6-acetyltransferase | Acetyl-CoA + N6-Hydroxy-L-lysine => N6-Acetyl-N6-hydroxylysine + CoA | cytosol | 2.3.1.102 | mnr:ACZ75_05710 | -
2,5-Diaminohexanoate:NAD+ oxidoreductase (deaminating) | 2,5-Diaminohexanoate + H2O + NAD <=> 2-Amino-5-oxohexanoate + NADH + NH3 + H+ | cytosol | 1.4.1.12 | mdu:MDUV_00200 or sbh:SBI_01547 or nod:FOH10_20710 | -
2,5-Diaminohexanoate:NADP+ oxidoreductase (deaminating) | H2O + NADP + 2,5-Diaminohexanoate <=> NADPH + NH3 + H+ + 2-Amino-5-oxohexanoate | cytosol | 1.4.1.12 | mdu:MDUV_00200 or sbh:SBI_01547 or nod:FOH10_20710 | -
glutarate-semialdehyde:NAD+ oxidoreductase | 5-Oxopentanoate + H2O + NAD <=> Glutarate + NADH + 2 H+ | cytosol | 1.2.1.20 | nod:FOH10_27125 or nsr:NS506_01497 or nbg:DV706_05670 or micb:MicB006_4131 or nsr:NS506_05188 or muz:H4N58_16235 or ncy:NOCYR_2457 or nsr:NS506_00411 or nsr:NS506_04603 or pfla:Pflav_083900 or tbi:Tbis_0627 or psni:NIBR502771_17210 | -
L-Lysine 2,3-aminomutase | L-Lysine <=> L-beta-Lysine | cytosol | 5.4.3.2 | mema:MMAB1_0763 | -

Genes: rav:AAT18_13600, pavl:BKM03_01095, mdu:MDUV_00200, sbh:SBI_01547, nod:FOH10_20710, nod:FOH10_27125, nsr:NS506_01497, nbg:DV706_05670, micb:MicB006_4131, nsr:NS506_05188, muz:H4N58_16235, ncy:NOCYR_2457, nsr:NS506_00411, nsr:NS506_04603, pfla:Pflav_083900, tbi:Tbis_0627, psni:NIBR502771_17210, mema:MMAB1_0763, mnr:ACZ75_05710